FMN biosynthesis in Litoreibacter halocynthiae

Class: Cofactor biosynthesis. Proteins placed by automatic annotation (unreviewed entries).

Sub-pathway: FMN from riboflavin (ATP route)
Step 1 of 1: riboflavin kinase (EC 2.7.1.26); FAD synthase (EC 2.7.7.2). Genes: BDE40_2009 (A0A4R7LLG4)
  riboflavin + ATP = FMN + ADP + H(+) [RHEA:14357]
  FMN + ATP + H(+) = FAD + diphosphate [RHEA:17237]
